Organism: Oriolus oriolus. Proteins placed by automatic annotation (unreviewed entries).

Member: aldose 1-epimerase (EC 5.1.3.3). Genes: Galm (ORIORI_R06649, A0A7L1PF60)
  alpha-D-glucose = beta-D-glucose [RHEA:10264]
  alpha-D-galactose = beta-D-galactose [RHEA:28675]
Member: UDP-glucose--hexose-1-phosphate uridylyltransferase (EC 2.7.7.12). Genes: Galt (ORIORI_R08803, A0A7L1PPZ6)
  alpha-D-galactose 1-phosphate + UDP-alpha-D-glucose = alpha-D-glucose 1-phosphate + UDP-alpha-D-galactose [RHEA:13989]
Member: UDP-glucose 4-epimerase (EC 5.1.3.2); UDP-N-acetylglucosamine 4-epimerase (EC 5.1.3.7). Genes: Gale (ORIORI_R14163, A0A7L1PW26)
  UDP-alpha-D-glucose = UDP-alpha-D-galactose [RHEA:22168]
  UDP-N-acetyl-alpha-D-glucosamine = UDP-N-acetyl-alpha-D-galactosamine [RHEA:20517]

Pathway: galactose metabolism (carbohydrate metabolism) in Oriolus oriolus.
